Organism: Triticum dicoccoides
Source: MapMan bin assignment (PLAZA 5.0)

Genes assigned to this bin (7):
- LOC119300370 (VIN3-like protein 1)
- LOC119307903 (VIN3-like protein 1)
- LOC119315296 (VIN3-like protein 2)
- LOC119322666 (VIN3-like protein 2)
- LOC119324850 (VIN3-like protein 1)
- LOC119330783 (VIN3-like protein 2)
- LOC119366262 (VIN3-like protein 1)

MapMan bin: Chromatin organisation > post-translational histone modification > histone lysine methylation > class-I histone methyltransferase activities > PRC2 histone methylation complex > associated protein factors > PRC2-VRN-interacting factor (VIN3/VEL)
Identifier: 12.3.3.2.1.2.2
Parent bin: Chromatin organisation > post-translational histone modification > histone lysine methylation > class-I histone methyltransferase activities > PRC2 histone methylation complex > associated protein factors
